AGORA2 Streptococcus cristatus ATCC 51100: CoA synthesis
Organism: Streptococcus cristatus ATCC 51100
10 reactions and 10 genes.

- 2-Dehydropantoate <=> 3-methyl-2-oxobutanoate + formaldehyde in the cytosol. 2 dehydropantoate formaldehyde lyase 3 methyl 2 oxobutanoate forming, encoded by g.3631.peg.1085. MetaNetX MNXR7147.
- apoprotein + CoA => acyl carrier protein + H+ + adenosine 3,5-bismonophosphate(4-) in the cytosol. acyl-carrier protein synthase (EC 2.7.8.7), encoded by g.3631.peg.1855 or g.3631.peg.860. MetaNetX MNXR81542.
- 2-Dehydropantoate + H+ + NADPH <=> NADP+ + (R)-Pantoate in the cytosol. 2 dehydropantoate 2 reductase (EC 1.1.1.169), encoded by g.3631.peg.1094. MetaNetX MNXR1788.
- ATP + (R)-Pantothenate => D-4-Phosphopantothenate + ADP + H+ in the cytosol. Pantothenate Kinase (EC 2.7.1.33), encoded by 889201.3.1373_7.peg. Rhea 16376; KEGG R03018; MetaNetX MNXR103050.
- D-4-Phosphopantothenate + ATP + L-cysteine => N-((R)-4-Phosphopantothenoyl)-L-cysteine + AMP + H+ + Diphosphate in the cytosol. Phosphopantothenate-Cysteine Ligase (EC 6.3.2.-, 6.3.2.5), encoded by 889201.3.peg.1537. Rhea 25159; KEGG R04230; MetaNetX MNXR103120.
- N-((R)-4-Phosphopantothenoyl)-L-cysteine + H+ => CO2 + Pantetheine 4-phosphate in the cytosol. Phosphopantothenoylcysteine Decarboxylase (EC 4.1.1.36), encoded by 889201.3.1538.peg. Rhea 16796; KEGG R03269; MetaNetX MNXR103098.
- ATP + H+ + Pantetheine 4-phosphate => Dephospho-CoA + Diphosphate in the cytosol. Phosphopantetheine Adenylyltransferase (Ec 2.7.7.3), encoded by 889201.3.1891_15.peg. MetaNetX MNXR4514.
- ATP + Dephospho-CoA => ADP + CoA + H+ in the cytosol. Dephospho Coenzyme A Kinase (EC 2.7.1.24), encoded by 889201.3.1805_12.peg. Rhea 18248; KEGG R00130; MetaNetX MNXR97762.
- ATP + pantetheine <=> ADP + H+ + Pantetheine 4-phosphate in the cytosol. ATP:Pantothenate 4-Phosphotransferase (EC 2.7.1.33), encoded by 889201.3.1373_7.peg. MetaNetX MNXR5843.
- D-4-Phosphopantothenate + CTP + L-cysteine => N-((R)-4-Phosphopantothenoyl)-L-cysteine + CMP + H+ + Diphosphate in the cytosol. (R)-4-Phosphopantothenate:L-Cysteine Ligase Ec:6.3.2.5, encoded by 889201.3.1537.peg. MetaNetX MNXR4400.